# Arginine and proline metabolism - Alteromonas ulvae
KEGG pathway auv00330
Organism: Alteromonas ulvae (Prokaryotes > Bacteria > other Gammaproteobacteria > Alteromonas)
Genes are placed on KEGG's reference pathway by orthology. The organism may not use every step.
Only part of this genome's gene assignments is listed here.
Class: Metabolism > Amino acid metabolism

## Proline biosynthesis, glutamate => proline (module M00015, complete in this genome)
1. L-Glutamate => L-Glutamyl 5-phosphate. ATP + L-Glutamate <=> ADP + L-Glutamyl 5-phosphate (R00239, EC 2.7.2.11). Catalysed by glutamate 5-kinase: proB (ACOJR9_10480), proB (ACOJR9_18655).
2. L-Glutamyl 5-phosphate => L-Glutamate 5-semialdehyde. L-Glutamate 5-semialdehyde + Orthophosphate + NADP+ <=> L-Glutamyl 5-phosphate + NADPH + H+ (R03313, EC 1.2.1.41). Catalysed by glutamate-5-semialdehyde dehydrogenase: ACOJR9_10475.
3. L-Glutamate 5-semialdehyde <=> (S)-1-Pyrroline-5-carboxylate. L-Glutamate 5-semialdehyde <=> (S)-1-Pyrroline-5-carboxylate + H2O (R03314). Non-enzymatic.
4. (S)-1-Pyrroline-5-carboxylate <=> L-Proline. L-Proline + NADP+ <=> (S)-1-Pyrroline-5-carboxylate + NADPH + H+ (R01251, EC 1.5.1.2). Catalysed by pyrroline-5-carboxylate reductase: proC (ACOJR9_14815).

## Proline degradation, proline => glutamate (module M00970, complete in this genome)
1. L-Proline => (S)-1-Pyrroline-5-carboxylate. L-Proline + Quinone <=> (S)-1-Pyrroline-5-carboxylate + Hydroquinone (R01253, EC 1.5.5.2). Catalysed by RHH-type transcriptional regulator, proline utilization regulon repressor / proline dehydrogenase / delta 1-pyrroline-5-carboxylate dehydrogenase: putA (ACOJR9_03010).
2. (S)-1-Pyrroline-5-carboxylate <=> L-Glutamate 5-semialdehyde. L-Glutamate 5-semialdehyde <=> (S)-1-Pyrroline-5-carboxylate + H2O (R03314). Non-enzymatic.
3. L-Glutamate 5-semialdehyde => L-Glutamate. L-Glutamate 5-semialdehyde + NADP+ + H2O <=> L-Glutamate + NADPH + H+ (R13148, EC 1.2.1.88). Catalysed by RHH-type transcriptional regulator, proline utilization regulon repressor / proline dehydrogenase / delta 1-pyrroline-5-carboxylate dehydrogenase: putA.

## Arginine succinyltransferase pathway, arginine => glutamate (module M00879, partly present)
1. L-Arginine => N2-Succinyl-L-arginine. Succinyl-CoA + L-Arginine <=> CoA + N2-Succinyl-L-arginine (R00832, EC 2.3.1.109). Catalysed by arginine N-succinyltransferase: astA (ACOJR9_02005).
2. N2-Succinyl-L-arginine => N2-Succinyl-L-ornithine. N2-Succinyl-L-arginine + 2 H2O <=> N2-Succinyl-L-ornithine + CO2 + 2 Ammonia (R04189, EC 3.5.3.23). Catalysed by succinylarginine dihydrolase: astB (ACOJR9_08435).
3. N2-Succinyl-L-ornithine => N-Succinyl-L-glutamate 5-semialdehyde. Reaction R04217.
4. N-Succinyl-L-glutamate 5-semialdehyde => N-Succinyl-L-glutamate. N-Succinyl-L-glutamate 5-semialdehyde + NAD+ + H2O <=> N-Succinyl-L-glutamate + NADH + H+ (R05049, EC 1.2.1.71). Catalysed by succinylglutamic semialdehyde dehydrogenase: astD (ACOJR9_02000).
5. N-Succinyl-L-glutamate => L-Glutamate. N-Succinyl-L-glutamate + H2O <=> L-Glutamate + Succinate (R00411, EC 3.5.1.96). Catalysed by succinylglutamate desuccinylase: astE (ACOJR9_07545).

## Further reactions
* L-Arginine => Agmatine. L-Arginine <=> Agmatine + CO2 (R00566, EC 4.1.1.19). Catalysed by arginine decarboxylase: speA (ACOJR9_17975).
* N4-Acetylaminobutanal => 4-Acetamidobutanoate. N4-Acetylaminobutanal + NAD+ + H2O <=> 4-Acetamidobutanoate + NADH + H+ (R05050, EC 1.2.1.3). Catalysed by aldehyde dehydrogenase (NAD+): ACOJR9_02405.
* (S)-1-Pyrroline-5-carboxylate <=> L-Proline. L-Proline + NAD+ <=> (S)-1-Pyrroline-5-carboxylate + NADH + H+ (R01248, EC 1.5.1.2). Catalysed by pyrroline-5-carboxylate reductase: proC.
* 4-Guanidinobutanamide => 4-Guanidinobutanoate. 4-Guanidinobutanamide + H2O <=> 4-Guanidinobutanoate + Ammonia (R03180, EC 3.5.1.4). Catalysed by amidase: ACOJR9_07830, ACOJR9_18110.
* N-Carbamoylputrescine => Putrescine. N-Carbamoylputrescine + H2O <=> Putrescine + CO2 + Ammonia (R01152, EC 3.5.1.53). Catalysed by N-carbamoylputrescine amidase: ACOJR9_17455.
* 4-Aminobutyraldehyde => 4-Aminobutanoate. 4-Aminobutyraldehyde + NADP+ + H2O <=> 4-Aminobutanoate + NADPH + H+ (R01986, EC 1.2.1.3). Catalysed by aldehyde dehydrogenase (NAD+): ACOJR9_02405.
* 4-Aminobutyraldehyde => 4-Aminobutanoate. 4-Aminobutyraldehyde + NAD+ + H2O <=> 4-Aminobutanoate + NADH + H+ (R02549, EC 1.2.1.3). Catalysed by aldehyde dehydrogenase (NAD+): ACOJR9_02405.
* Agmatine => N1-[(S)-3-amino-3-carboxypropyl]agmatine. N1-[(S)-3-amino-3-carboxypropyl]agmatine + NADP+ + H2O <=> Agmatine + L-Aspartate 4-semialdehyde + NADPH + H+ (R13291, EC 1.5.1.55). Catalysed by carboxyaminopropylagmatine dehydrogenase: ACOJR9_14940.
* N1-[(S)-3-amino-3-carboxypropyl]agmatine => N1-(3-Aminopropyl)agmatine. N1-[(S)-3-amino-3-carboxypropyl]agmatine <=> N1-(3-Aminopropyl)agmatine + CO2 (R13284, EC 4.1.1.127). Catalysed by carboxyaminopropylagmatine decarboxylase: nspC (ACOJR9_14945).
* L-Glutamate 5-semialdehyde => L-Glutamate. L-Glutamate 5-semialdehyde + NAD+ + H2O <=> L-Glutamate + NADH + H+ (R00245, EC 1.2.1.88). Catalysed by RHH-type transcriptional regulator, proline utilization regulon repressor / proline dehydrogenase / delta 1-pyrroline-5-carboxylate dehydrogenase: putA.
* (S)-1-Pyrroline-5-carboxylate => L-Glutamate. (S)-1-Pyrroline-5-carboxylate + NAD+ + 2 H2O <=> L-Glutamate + NADH + H+ (R00707, EC 1.2.1.88). Catalysed by RHH-type transcriptional regulator, proline utilization regulon repressor / proline dehydrogenase / delta 1-pyrroline-5-carboxylate dehydrogenase: putA.
* L-Proline => Hydroxyproline. L-Proline + 2-Oxoglutarate + Oxygen <=> Hydroxyproline + Succinate + CO2 (R01252, EC 1.14.11.2). Catalysed by prolyl 4-hydroxylase: ACOJR9_03485.
* L-1-Pyrroline-3-hydroxy-5-carboxylate => Hydroxyproline. Hydroxyproline + NAD+ <=> L-1-Pyrroline-3-hydroxy-5-carboxylate + NADH + H+ (R03291, EC 1.5.1.2). Catalysed by pyrroline-5-carboxylate reductase: proC.
* L-1-Pyrroline-3-hydroxy-5-carboxylate => Hydroxyproline. Hydroxyproline + NADP+ <=> L-1-Pyrroline-3-hydroxy-5-carboxylate + NADPH + H+ (R03293, EC 1.5.1.2). Catalysed by pyrroline-5-carboxylate reductase: proC.
* L-4-Hydroxyglutamate semialdehyde => L-erythro-4-Hydroxyglutamate. L-erythro-4-Hydroxyglutamate + NADH + H+ <=> L-4-Hydroxyglutamate semialdehyde + NAD+ + H2O (R05051, EC 1.2.1.88). Catalysed by RHH-type transcriptional regulator, proline utilization regulon repressor / proline dehydrogenase / delta 1-pyrroline-5-carboxylate dehydrogenase: putA.
* L-erythro-4-Hydroxyglutamate => (4R)-4-Hydroxy-2-oxoglutarate. L-erythro-4-Hydroxyglutamate + 2-Oxoglutarate <=> (4R)-4-Hydroxy-2-oxoglutarate + L-Glutamate (R05052, EC 2.6.1.1). Catalysed by aspartate aminotransferase: ACOJR9_08930.
* L-erythro-4-Hydroxyglutamate => (4R)-4-Hydroxy-2-oxoglutarate. D-Aspartate + (4R)-4-Hydroxy-2-oxoglutarate <=> Oxaloacetate + L-erythro-4-Hydroxyglutamate (R05053, EC 2.6.1.21). Catalysed by D-alanine transaminase: ACOJR9_08680.
* L-1-Pyrroline-3-hydroxy-5-carboxylate => L-erythro-4-Hydroxyglutamate. L-1-Pyrroline-3-hydroxy-5-carboxylate + NAD+ + 2 H2O <=> L-erythro-4-Hydroxyglutamate + NADH + H+ (R04444, EC 1.2.1.88). Catalysed by RHH-type transcriptional regulator, proline utilization regulon repressor / proline dehydrogenase / delta 1-pyrroline-5-carboxylate dehydrogenase: putA.
* L-1-Pyrroline-3-hydroxy-5-carboxylate => L-erythro-4-Hydroxyglutamate. L-1-Pyrroline-3-hydroxy-5-carboxylate + NADP+ + 2 H2O <=> L-erythro-4-Hydroxyglutamate + NADPH + H+ (R04445, EC 1.2.1.88). Catalysed by RHH-type transcriptional regulator, proline utilization regulon repressor / proline dehydrogenase / delta 1-pyrroline-5-carboxylate dehydrogenase: putA.
* Peptide => L-Proline. Peptide + H2O <=> L-Proline + Peptide (R00135, EC 3.4.11.5). Catalysed by proline iminopeptidase: pip (ACOJR9_17130).

## Modules complete in this genome
* Proline biosynthesis, glutamate => proline (M00015)
* Proline degradation, proline => glutamate (M00970)
